DUMP biosynthesis in Cecembia calidifontis

Class: Pyrimidine metabolism. Proteins placed by automatic annotation (unreviewed entries).

Sub-pathway: dUMP from dCTP (dUTP route)
Step 2 of 2: dUTP diphosphatase (EC 3.6.1.23). Genes: dut (BC751_1710, A0A4Q7P8F1)
  dUTP + H2O = dUMP + diphosphate + H(+) [RHEA:10248]
